Glycolysis/gluconeogenesis in Lachnospiraceae nov ERR1022353
Subsystem of AGORA2 Lachnospiraceae nov ERR1022353, a genome-scale metabolic model of Lachnospiraceae nov ERR1022353, version 2.01. It holds 31 reactions and 58 genes.
Reactions are grouped by the subsystem they have in other AGORA2 strains.

1. 6-phospho-beta-glucosidase (6PHBG), EC 3.2.1.86
   H2O + Salicin 6-phosphate => 2-(Hydroxymethyl)phenol + D-Glucose 6-phosphate  (cytoplasm)
   Genes: ERR1022353.contigs.RAST.CDS.2416 or ERR1022353.contigs.RAST.CDS.5718 or ERR1022353.contigs.RAST.CDS.5519 or ERR1022353.contigs.RAST.CDS.2409 or ERR1022353.contigs.RAST.CDS.2075 or ERR1022353.contigs.RAST.CDS.3112 or ERR1022353.contigs.RAST.CDS.5859

2. alpha-D-Glucose 6-phosphate ketol-isomerase (G6PI), EC 5.3.1.9
   D-Glucose 6-phosphate <=> beta-D-glucose 6-phosphate  (cytoplasm)
   Genes: ERR1022353.contigs.RAST.CDS.4476

3. beta-D-Glucose 6-phosphate ketol-isomerase (G6PI3), EC 5.3.1.9
   beta-D-glucose 6-phosphate <=> D-Fructose 6-phosphate  (cytoplasm)
   Genes: ERR1022353.contigs.RAST.CDS.4476

4. Phosphofructokinase (PFK), EC 2.7.1.11
   ATP + D-Fructose 6-phosphate => ADP + D-Fructose 1,6-bisphosphate + H+  (cytoplasm)
   Genes: ERR1022353.contigs.RAST.CDS.1987 or ERR1022353.contigs.RAST.CDS.470 or ERR1022353.contigs.RAST.CDS.4246 or ERR1022353.contigs.RAST.CDS.1139 or ERR1022353.contigs.RAST.CDS.1994

5. Fructose-Bisphosphate Aldolase (FBA), EC 4.1.2.13
   D-Fructose 1,6-bisphosphate <=> Dihydroxyacetone phosphate + Glyceraldehyde 3-phosphate  (cytoplasm)
   Genes: ERR1022353.contigs.RAST.CDS.4386 or ERR1022353.contigs.RAST.CDS.878 or ERR1022353.contigs.RAST.CDS.1875 or ERR1022353.contigs.RAST.CDS.4780 or ERR1022353.contigs.RAST.CDS.880 or ERR1022353.contigs.RAST.CDS.5371 or ERR1022353.contigs.RAST.CDS.4775 or ERR1022353.contigs.RAST.CDS.4140 or ERR1022353.contigs.RAST.CDS.4533 or ERR1022353.contigs.RAST.CDS.2051

6. Triose-Phosphate Isomerase (TPI), EC 5.3.1.1
   Dihydroxyacetone phosphate <=> Glyceraldehyde 3-phosphate  (cytoplasm)
   Genes: ERR1022353.contigs.RAST.CDS.4139 or ERR1022353.contigs.RAST.CDS.2699

7. Glyceraldehyde-3-Phosphate Dehydrogenase (GAPD), EC 1.2.1.12, 1.2.1.59
   Glyceraldehyde 3-phosphate + NAD+ + phosphate <=> 3-Phospho-D-glyceroyl phosphate + H+ + NADH  (cytoplasm)
   Genes: ERR1022353.contigs.RAST.CDS.2697

8. Acylphosphatase (ACYP), EC 3.6.1.7
   3-Phospho-D-glyceroyl phosphate + H2O => 3-Phospho-D-glycerate + H+ + phosphate  (cytoplasm)
   Genes: ERR1022353.contigs.RAST.CDS.2198

9. Phosphoglycerate Kinase (PGK), EC 2.7.2.3
   3-Phospho-D-glycerate + ATP <=> 3-Phospho-D-glyceroyl phosphate + ADP  (cytoplasm)
   Genes: ERR1022353.contigs.RAST.CDS.2698

10. Phosphoglycerate Mutase (PGM), EC 5.4.2.1, 5.4.2.11, 5.4.2.12
   D-Glycerate 2-phosphate <=> 3-Phospho-D-glycerate  (cytoplasm)
   Genes: ERR1022353.contigs.RAST.CDS.2700 or ERR1022353.contigs.RAST.CDS.4959

11. Fructose-Bisphosphatase (FBP), EC 3.1.3.11
   D-Fructose 1,6-bisphosphate + H2O => D-Fructose 6-phosphate + phosphate  (cytoplasm)
   Genes: ERR1022353.contigs.RAST.CDS.5259 or ERR1022353.contigs.RAST.CDS.4097

12. Glucose-6-Phosphate Isomerase (PGI), EC 5.3.1.9
   D-Glucose 6-phosphate <=> D-Fructose 6-phosphate  (cytoplasm)
   Genes: ERR1022353.contigs.RAST.CDS.4476

13. Salicin 6 phosphate glucohydrolase (6PHBG2), EC 3.2.1.86
   H2O + Salicin 6-phosphate => 2-(Hydroxymethyl)phenol + beta-D-glucose 6-phosphate  (cytoplasm)
   Genes: ERR1022353.contigs.RAST.CDS.5519 or ERR1022353.contigs.RAST.CDS.5718 or ERR1022353.contigs.RAST.CDS.2416 or ERR1022353.contigs.RAST.CDS.5859 or ERR1022353.contigs.RAST.CDS.3112 or ERR1022353.contigs.RAST.CDS.2075 or ERR1022353.contigs.RAST.CDS.2409

14. Arbutin 6-phosphate glucohydrolase (AB6PGH), EC 3.2.1.86
   Arbutin 6-phosphate + H2O => D-Glucose 6-phosphate + Hydroquinone  (cytoplasm)
   Genes: ERR1022353.contigs.RAST.CDS.5519 or ERR1022353.contigs.RAST.CDS.2416 or ERR1022353.contigs.RAST.CDS.5718 or ERR1022353.contigs.RAST.CDS.3112 or ERR1022353.contigs.RAST.CDS.5859 or ERR1022353.contigs.RAST.CDS.2409 or ERR1022353.contigs.RAST.CDS.2075

15. Arbutin 6-phosphate glucohydrolase (AB6PGH2), EC 3.2.1.86
   Arbutin 6-phosphate + H2O => beta-D-glucose 6-phosphate + Hydroquinone  (cytoplasm)
   Genes: ERR1022353.contigs.RAST.CDS.2416 or ERR1022353.contigs.RAST.CDS.5718 or ERR1022353.contigs.RAST.CDS.5519 or ERR1022353.contigs.RAST.CDS.2409 or ERR1022353.contigs.RAST.CDS.2075 or ERR1022353.contigs.RAST.CDS.3112 or ERR1022353.contigs.RAST.CDS.5859

16. Acetyl Coenzyme A Synthetase (ACS), EC 6.2.1.1
   Acetate + ATP + CoA => Acetyl-CoA + AMP + Diphosphate  (cytoplasm)
   Genes: ERR1022353.contigs.RAST.CDS.1807

17. pyruvate dehydrogenase (dihydrolipoamide) reversible (PDHbr), EC 2.3.1.12
   S-Acetyldihydrolipoamide + CoA <=> Acetyl-CoA + dihydrolipoamide  (cytoplasm)
   Genes: ERR1022353.contigs.RAST.CDS.5279

18. pyruvate dehydrogenase (dihydrolipoamide dehydrogenase) (PDHc), EC 1.8.1.4
   dihydrolipoamide + NAD+ => H+ + lipoamide + NADH  (cytoplasm)
   Genes: ERR1022353.contigs.RAST.CDS.965 or ERR1022353.contigs.RAST.CDS.1534 or ERR1022353.contigs.RAST.CDS.4224

19. alcohol dehydrogenase (ethanol) (ALCD2x), EC 1.1.1.1, 1.1.1.71
   Ethanol + NAD+ <=> Acetaldehyde + H+ + NADH  (cytoplasm)
   Genes: ERR1022353.contigs.RAST.CDS.191 or ERR1022353.contigs.RAST.CDS.559 or ERR1022353.contigs.RAST.CDS.3758 or ERR1022353.contigs.RAST.CDS.4851 or ERR1022353.contigs.RAST.CDS.153 or ERR1022353.contigs.RAST.CDS.4678 or ERR1022353.contigs.RAST.CDS.156

20. 6-phospho-beta-glucosidase (BGLA1), EC 3.2.1.86
   6-Phospho-beta-D-glucosyl-(1,4)-D-glucose + H2O => D-Glucose 6-phosphate + D-glucose  (cytoplasm)
   Genes: ERR1022353.contigs.RAST.CDS.2409 or ERR1022353.contigs.RAST.CDS.2075 or ERR1022353.contigs.RAST.CDS.3112 or ERR1022353.contigs.RAST.CDS.5859 or ERR1022353.contigs.RAST.CDS.2416 or ERR1022353.contigs.RAST.CDS.5718 or ERR1022353.contigs.RAST.CDS.5519

21. aldose 1-epimerase (glucose), reversible (GALM1r), EC 5.1.3.3
   beta D-glucose <=> D-glucose  (cytoplasm)
   Genes: ERR1022353.contigs.RAST.CDS.4090

22. Hexokinase (D-Glucose:ATP) (HEX1), EC 2.7.1.1, 2.7.1.2
   ATP + D-glucose => ADP + D-Glucose 6-phosphate + H+  (cytoplasm)
   Genes: ERR1022353.contigs.RAST.CDS.5078 or ERR1022353.contigs.RAST.CDS.1690 or ERR1022353.contigs.RAST.CDS.4691

23. Enolase (ENO), EC 4.2.1.11
   D-Glycerate 2-phosphate <=> H2O + Phosphoenolpyruvate  (cytoplasm)
   Genes: ERR1022353.contigs.RAST.CDS.5421 or ERR1022353.contigs.RAST.CDS.736

24. Pyruvate Kinase (PYK), EC 2.7.1.40
   ADP + H+ + Phosphoenolpyruvate => ATP + Pyruvate  (cytoplasm)
   Genes: ERR1022353.contigs.RAST.CDS.3491

25. L-Lactate Dehydrogenase (LDH_L), EC 1.1.1.27
   L-lactate + NAD+ <=> H+ + NADH + Pyruvate  (cytoplasm)
   Genes: ERR1022353.contigs.RAST.CDS.3256

26. Pyruvate,phosphate dikinase. (PPDK), EC 2.7.9.1
   ATP + phosphate + Pyruvate => AMP + H+ + Phosphoenolpyruvate + Diphosphate  (cytoplasm)
   Genes: ERR1022353.contigs.RAST.CDS.2926

27. phosphoenolpyruvate synthase (PPS), EC 2.7.9.2
   ATP + H2O + Pyruvate => AMP + 2 H+ + Phosphoenolpyruvate + phosphate  (cytoplasm)
   Genes: ERR1022353.contigs.RAST.CDS.830

28. fructose-1-phosphate kinase (FRUK), EC 2.7.1.56
   ATP + D-Fructose 1-phosphate => ADP + D-Fructose 1,6-bisphosphate + H+  (cytoplasm)
   Genes: unknown gene and (ERR1022353.contigs.RAST.CDS.3196 or ERR1022353.contigs.RAST.CDS.668)

29. glucose-1-phosphate adenylyltransferase (GLGC), EC 2.7.7.27
   ATP + D-Glucose 1-phosphate + H+ => ADP alpha-D-glucoside(2-) + Diphosphate  (cytoplasm)
   Genes: unknown gene and (ERR1022353.contigs.RAST.CDS.4513 or ERR1022353.contigs.RAST.CDS.4512)

30. ATPD-glucose 6-phosphotransferase (HEXb), EC 2.7.1.1
   ATP + beta D-glucose => ADP + beta-D-glucose 6-phosphate + H+  (cytoplasm)
   Genes: ERR1022353.contigs.RAST.CDS.1690 or ERR1022353.contigs.RAST.CDS.4691 or ERR1022353.contigs.RAST.CDS.5078

31. Phosphofructokinase (PFK_2), EC 2.7.1.11
   ATP + D-Tagatose 6-phosphate => ADP + H+ + D-Tagatose 1,6-biphosphate  (cytoplasm)
   Genes: (unknown gene and (ERR1022353.contigs.RAST.CDS.668 or ERR1022353.contigs.RAST.CDS.3196)) or ERR1022353.contigs.RAST.CDS.4246 or ERR1022353.contigs.RAST.CDS.470 or ERR1022353.contigs.RAST.CDS.1987 or ERR1022353.contigs.RAST.CDS.1994 or ERR1022353.contigs.RAST.CDS.1139

Genes: ERR1022353.contigs.RAST.CDS.2416, ERR1022353.contigs.RAST.CDS.5718, ERR1022353.contigs.RAST.CDS.5519, ERR1022353.contigs.RAST.CDS.2409, ERR1022353.contigs.RAST.CDS.2075, ERR1022353.contigs.RAST.CDS.3112, ERR1022353.contigs.RAST.CDS.5859, ERR1022353.contigs.RAST.CDS.1807, ERR1022353.contigs.RAST.CDS.2198, ERR1022353.contigs.RAST.CDS.191, ERR1022353.contigs.RAST.CDS.559, ERR1022353.contigs.RAST.CDS.3758, ERR1022353.contigs.RAST.CDS.4851, ERR1022353.contigs.RAST.CDS.153, ERR1022353.contigs.RAST.CDS.4678, ERR1022353.contigs.RAST.CDS.156, ERR1022353.contigs.RAST.CDS.5421, ERR1022353.contigs.RAST.CDS.736, ERR1022353.contigs.RAST.CDS.4386, ERR1022353.contigs.RAST.CDS.878, ERR1022353.contigs.RAST.CDS.1875, ERR1022353.contigs.RAST.CDS.4780, ERR1022353.contigs.RAST.CDS.880, ERR1022353.contigs.RAST.CDS.5371, ERR1022353.contigs.RAST.CDS.4775, ERR1022353.contigs.RAST.CDS.4140, ERR1022353.contigs.RAST.CDS.4533, ERR1022353.contigs.RAST.CDS.2051, ERR1022353.contigs.RAST.CDS.5259, ERR1022353.contigs.RAST.CDS.4097, ERR1022353.contigs.RAST.CDS.3196, ERR1022353.contigs.RAST.CDS.668, ERR1022353.contigs.RAST.CDS.4476, ERR1022353.contigs.RAST.CDS.4090, ERR1022353.contigs.RAST.CDS.2697, ERR1022353.contigs.RAST.CDS.4513, ERR1022353.contigs.RAST.CDS.4512, ERR1022353.contigs.RAST.CDS.5078, ERR1022353.contigs.RAST.CDS.1690, ERR1022353.contigs.RAST.CDS.4691, ERR1022353.contigs.RAST.CDS.3256, ERR1022353.contigs.RAST.CDS.5279, ERR1022353.contigs.RAST.CDS.965, ERR1022353.contigs.RAST.CDS.1534, ERR1022353.contigs.RAST.CDS.4224, ERR1022353.contigs.RAST.CDS.1987, ERR1022353.contigs.RAST.CDS.470, ERR1022353.contigs.RAST.CDS.4246, ERR1022353.contigs.RAST.CDS.1139, ERR1022353.contigs.RAST.CDS.1994, ERR1022353.contigs.RAST.CDS.2698, ERR1022353.contigs.RAST.CDS.2700, ERR1022353.contigs.RAST.CDS.4959, ERR1022353.contigs.RAST.CDS.2926, ERR1022353.contigs.RAST.CDS.830, ERR1022353.contigs.RAST.CDS.3491, ERR1022353.contigs.RAST.CDS.4139, ERR1022353.contigs.RAST.CDS.2699